Tetracycline biosynthesis - Streptomyces cyanogenus
KEGG pathway scyg00253
Organism: Streptomyces cyanogenus (Prokaryotes > Bacteria > Actinomycetota > Streptomyces)
Genes are placed on KEGG's reference pathway by orthology. The organism may not use every step.
Class: Metabolism > Metabolism of terpenoids and polyketides

Reactions
Pretetramid => 6-Methylpretetramide. S-Adenosyl-L-methionine + Pretetramid <=> S-Adenosyl-L-homocysteine + 6-Methylpretetramide (R09189, EC 2.1.1.-). Catalysed by C-methyltransferase: tcmN1 (S1361_12045).
Malonyl-CoA + Malonamoyl-[acyl-carrier protein] => 18-Carbamoyl-3,5,7,9,11,13,15,17-octaoxooctadecanoyl-[acp]. Malonamoyl-[acyl-carrier protein] + 8 Malonyl-CoA <=> 18-Carbamoyl-3,5,7,9,11,13,15,17-octaoxooctadecanoyl-[acp] + 8 CO2 + 8 CoA (R11516, EC 2.3.1.260). Catalysed by minimal PKS ketosynthase (KS/KS alpha): S1361_29855; minimal PKS chain-length factor (CLF/KS beta): S1361_29860; minimal PKS acyl carrier protein: S1361_29865.
18-Carbamoyl-3,5,7,9,11,13,15,17-octaoxooctadecanoyl-[acp] => C-9 Reduced nonaketamide. 18-Carbamoyl-3,5,7,9,11,13,15,17-octaoxooctadecanoyl-[acp] + NADPH + H+ <=> C-9 Reduced nonaketamide + NADP+ (R06642, EC 1.1.1.-). Catalysed by ketoreductase: actIII3 (S1361_29870).
